Organism: Zea mays
Source: MapMan bin assignment (MapMan store resource 537)

Ferrochelatase (3):
- LOC100284108 (ferrochelatase-2)
- LOC100216845 (uncharacterized LOC100216845)
- LOC100191436 (Ferrochelatase)

Oxygenase (10):
- Zm00001d000296
- LOC100193737 (uncharacterized LOC100193737)
- Zm00001d049679
- LOC103638679 (heme oxygenase pseudogene)
- Zm00001d024411
- LOC100272729 (uncharacterized LOC100272729)
- LOC100192807 (uncharacterized LOC100192807)
- Zm00001d037119
- Zm00001d005499
- Zm00001d047899

Phytochromobilin synthase (1):
LOC542164

Non-canonical oxygenase (1):
LOC100281321

MapMan bin: Coenzyme metabolism > tetrapyrrole biosynthesis > heme biosynthesis and modification
Identifier: 7.12.5
Parent bin: Coenzyme metabolism > tetrapyrrole biosynthesis
Child terms with annotated genes: Coenzyme metabolism > tetrapyrrole biosynthesis > heme biosynthesis and modification > ferrochelatase (3); Coenzyme metabolism > tetrapyrrole biosynthesis > heme biosynthesis and modification > heme oxygenase (10); Coenzyme metabolism > tetrapyrrole biosynthesis > heme biosynthesis and modification > phytochromobilin synthase (1); Coenzyme metabolism > tetrapyrrole biosynthesis > heme biosynthesis and modification > non-canonical heme oxygenase (1)
